Organism: Longibacter salinarum. Proteins placed by automatic annotation (unreviewed entries).

Member: dTDP-4-dehydrorhamnose 3,5-epimerase (EC 5.1.3.13). Genes: rfbC (CRI94_05670, A0A2A8D133)
  dTDP-4-dehydro-6-deoxy-alpha-D-glucose = dTDP-4-dehydro-beta-L-rhamnose [RHEA:16969]
Member: dTDP-4-dehydrorhamnose reductase (EC 1.1.1.133). Genes: rfbD (CRI94_07600, A0A2A8CYX3), rfbD (CRI94_05675, A0A2A8D0U7)
  dTDP-beta-L-rhamnose + NADP(+) = dTDP-4-dehydro-beta-L-rhamnose + NADPH + H(+) [RHEA:21796]

Pathway: dTDP-L-rhamnose biosynthesis (carbohydrate biosynthesis) in Longibacter salinarum.
